# Vesicle trafficking > post-Golgi trafficking > target membrane fusion > membrane fusion complexes > R-type SNARE longin components > VAMP7-group component

Organism: Fragaria vesca
Source: MapMan bin assignment (PLAZA 5.0)

Genes assigned to this bin (7):
FvH4_4g00320, FvH4_3g12050, FvH4_3g25480, FvH4_7g05140, FvH4_4g17920, FvH4_2g28860, FvH4_2g19280

Identifier: 22.3.5.1.5.1
Parent bin: Vesicle trafficking > post-Golgi trafficking > target membrane fusion > membrane fusion complexes > R-type SNARE longin components
